9940 (GEMsforTrophicLevels): Cholesterol biosynthesis 1 (Bloch pathway)
Organism: Ovis aries
27 reactions and 29 genes.

1. HMR_1440, EC 1.1.1.34
   2 H+ + HMG-CoA + 2 NADPH => (R)-mevalonate + CoA + 2 NADP+  (cytosol)
   Genes: HMGCR
   Evidence: PMID 10698924, 11108725, 12454262, 3745272, 3883347

2. HMR_1445, EC 2.7.1.36
   (R)-mevalonate + ATP => (R)-5-phosphomevalonate + ADP + H+  (cytosol)
   Genes: MVK
   Evidence: PMID 1377680, 14730012, 11108725, 11111075, 12121718, 17180682, 7904598

3. HMR_1448, EC 2.7.4.2
   (R)-5-diphosphomevalonate + ADP <=> (R)-5-phosphomevalonate + ATP  (cytosol)
   Genes: ENSOARG00020002284
   Evidence: PMID 16519518, 14729858, 10191291, 11108725, 12121718, 17180682, 8663599

4. HMR_1454, EC 5.3.3.2
   isopentenyl-pPP => dimethylallyl-PP  (cytosol)
   Genes: IDI1
   Evidence: PMID 8806705, 11108725, 12121718, 17180682

5. Farnesyl-Diphosphate:Farnesyl-Diphosphate Farnesyltransferase, EC 2.5.1.21
   PPi + presqualene-PP <=> 2 farnesyl-PP  (cytosol)
   Genes: ENSOARG00020008081
   Evidence: PMID 10896663, 11108725, 1527001, 17180682, 7864626, 8509416

6. Presqualene-Diphosphate Diphosphate-Lyase (Reducing, Squalene-Forming), EC 2.5.1.21
   H+ + NADPH + presqualene-PP => NADP+ + PPi + squalene  (cytosol)
   Genes: ENSOARG00020008081
   Evidence: PMID 10896663, 10449533, 1527001, 7864626, 8509416

7. HMR_1470, EC 1.14.13.132
   H+ + NADPH + O2 + squalene => H2O + NADP+ + squalene 2,3-oxide  (cytosol)
   Genes: SQLE
   Evidence: PMID 10666321, 10484604, 11108725, 7946524, 8993542

8. HMR_1473, EC 5.4.99.7
   squalene 2,3-oxide => lanosterol  (cytosol)
   Genes: LSS
   Evidence: PMID 8593458, 5918048, 10484604, 11108725, 7639730, 7946524, 8993542

9. Sterol 14Alpha-Demethylase, EC 1.14.13.70
   H+ + lanosterol + NADPH + O2 => 4,4-dimethyl-14alpha-hydroxymethyl-5alpha-cholesta-8,24-dien-3beta-ol + H2O + NADP+  (cytosol)
   Genes: ENSOARG00020014080

10. Sterol 14Alpha-Demethylase, EC 1.14.13.70
   4,4-dimethyl-14alpha-hydroxymethyl-5alpha-cholesta-8,24-dien-3beta-ol + H+ + NADPH + O2 => 4,4-dimethyl-14alpha-formyl-5alpha-cholesta-8,24-dien-3beta-ol + 2 H2O + NADP+  (cytosol)
   Genes: ENSOARG00020014080

11. Sterol 14Alpha-Demethylase, EC 1.14.13.70
   4,4-dimethyl-14alpha-formyl-5alpha-cholesta-8,24-dien-3beta-ol + NADPH + O2 => 4,4-dimethyl-5alpha-cholesta-8,14,24-trien-3beta-ol + formate + H2O + NADP+  (cytosol)
   Genes: ENSOARG00020014080
   Evidence: PMID 11111101

12. HMR_1484, EC 1.3.1.70
   4,4-dimethyl-5alpha-cholesta-8,14,24-trien-3beta-ol + H+ + NADPH => 14-demethyllanosterol + NADP+  (cytosol)
   Genes: TM7SF2 or LBR
   Evidence: PMID 16784888, 11969204, 7946524

13. Methylsterol Monooxygenase, EC 1.14.13.72
   14-demethyllanosterol + H+ + NADPH + O2 => 4alpha-hydroxymethyl-4beta-methyl-5alpha-cholesta-8,24-dien-3beta-ol + H2O + NADP+  (cytosol)
   Genes: MSMO1 or ENSOARG00020019710

14. Methylsterol Monooxygenase, EC 1.14.13.72
   4alpha-hydroxymethyl-4beta-methyl-5alpha-cholesta-8,24-dien-3beta-ol + H+ + NADPH + O2 => 4alpha-formyl-4beta-methyl-5alpha-cholesta-8,24-dien-3beta-ol + 2 H2O + NADP+  (cytosol)
   Genes: MSMO1 or ENSOARG00020019710

15. Methylsterol Monooxygenase, EC 1.14.13.72
   4alpha-formyl-4beta-methyl-5alpha-cholesta-8,24-dien-3beta-ol + H+ + NADPH + O2 => 4alpha-carboxy-4beta-methyl-5alpha-cholesta-8,24-dien-3beta-ol + H2O + NADP+  (cytosol)
   Genes: MSMO1 or ENSOARG00020019710

16. 3Beta-Hydroxysteroid-4Alpha-Carboxylate 3-Dehydrogenase (Decarboxylating), EC 1.1.1.170
   4alpha-carboxy-4beta-methyl-5alpha-cholesta-8,24-dien-3beta-ol + NADP+ => 3-keto-4-methylzymosterol + CO2 + H+ + NADPH  (cytosol)
   Genes: ENSOARG00020006542 or ENSOARG00020008651 or ENSOARG00020008690 or ENSOARG00020008886 or ENSOARG00020008917 or ENSOARG00020008940 or ENSOARG00020015740 or ENSOARG00020018476 or ENSOARG00020018489 or ENSOARG00020019898 or NSDHL
   Evidence: PMID 10369263, 11969204, 12837764, 14506130, 7946524

17. 3Beta-Hydroxysteroid 3-Dehydrogenase, EC 1.1.1.270
   3-keto-4-methylzymosterol + 3 H+ + NADP+ <=> 4alpha-methylzymosterol + NADPH  (cytosol)
   Genes: HSD17B7
   Evidence: PMID 11969204, 10544267, 12732193, 12829805

18. Methylsterol Monooxygenase, EC 1.14.13.72
   4alpha-methylzymosterol + H+ + NADPH + O2 => 4alpha-hydroxymethyl-5alpha-cholesta-8,24-dien-3beta-ol + H2O + NADP+  (cytosol)
   Genes: MSMO1 or ENSOARG00020019710

19. Methylsterol Monooxygenase, EC 1.14.13.72
   4alpha-hydroxymethyl-5alpha-cholesta-8,24-dien-3beta-ol + H+ + NADPH + O2 => 4alpha-formyl-5alpha-cholesta-8,24-dien-3beta-ol + 2 H2O + NADP+  (cytosol)
   Genes: MSMO1 or ENSOARG00020019710

20. Methylsterol Monooxygenase, EC 1.14.13.72
   4alpha-formyl-5alpha-cholesta-8,24-dien-3beta-ol + H+ + NADPH + O2 => 4alpha-carboxy-5alpha-cholesta-8,24-dien-3beta-ol + H2O + NADP+  (cytosol)
   Genes: MSMO1 or ENSOARG00020019710

21. 3Beta-Hydroxysteroid-4Alpha-Carboxylate 3-Dehydrogenase (Decarboxylating), EC 1.1.1.170
   4alpha-carboxy-5alpha-cholesta-8,24-dien-3beta-ol + NADP+ => 5alpha-cholesta-8,24-dien-3-one + CO2 + H+ + NADPH  (cytosol)
   Genes: NSDHL
   Evidence: PMID 14506130

22. 3Beta-Hydroxysteroid 3-Dehydrogenase, EC 1.1.1.270
   5alpha-cholesta-8,24-dien-3-one + H+ + NADPH => NADP+ + zymosterol  (cytosol)
   Genes: HSD17B7
   Evidence: PMID 11969204

23. HMR_1512, EC 5.3.3.5
   zymosterol => 5alpha-cholesta-7,24-dien-3beta-ol  (cytosol)
   Genes: ENSOARG00020004724 or EBP
   Evidence: PMID 10391218, 10391219, 12133002, 2422166, 7946524

24. HMR 1516, EC 1.14.21.6
   5alpha-cholesta-7,24-dien-3beta-ol + H+ + NADPH + O2 => 7-dehydrodesmosterol + 2 H2O + NADP+  (cytosol)
   Genes: SC5D
   Evidence: PMID 12189593, 12812989, 11969204

25. HMR_1519, EC 1.3.1.21
   7-dehydrodesmosterol + H+ + NADPH => desmosterol + NADP+  (cytosol)
   Genes: DHCR7
   Evidence: PMID 9465114, 15670717, 11111101

26. HMR_1526, EC 1.3.1.72
   desmosterol + H+ + NADPH => cholesterol + NADP+  (cytosol)
   Genes: DHCR24
   Evidence: PMID 11519011, 15670717, 7946524, 9465114

27. HMR_1496, EC 1.1.1.170
   4alpha-carboxy-4beta-methyl-5alpha-cholesta-8,24-dien-3beta-ol + NAD+ => 3-keto-4-methylzymosterol + CO2 + H+ + NADH  (cytosol)
   Genes: NSDHL
   Evidence: PMID 14506130, 10369263, 11969204, 12837764, 7946524